One subsystem of Path2Models BMID000000141261, a genome-scale metabolic model of Drosophila grimshawi: 21 reactions and 50 genes.
The model assigns no subsystems; reactions are grouped by the KEGG pathway of their KEGG reaction, so a group may be only a fragment of its pathway. Arrows are two-way because the pipeline did not curate directions.

1. D-glucose-6-phosphate:NADP+ 1-oxidoreductase, EC 1.1.1.49
   H(+) + 6-O-phosphono-D-glucono-1,5-lactone + NADPH ⇌ NADP(+) + beta-D-glucose 6-phosphate(2-)  (intracellular)
   Genes: Zw [Dgri_GH12489] or LOC6557261 [Dgri_GH17134]

2. 6-phospho-D-gluconate:NADP+ 2-oxidoreductase (decarboxylating), EC 1.1.1.-, 1.1.1.44
   CO(2) + D-ribulose 5-phosphate(2-) + NADPH ⇌ 6-phosphonatooxy-D-gluconate + NADP(+)  (intracellular)
   Genes: Pgd [Dgri_GH24572]

3. Isocitrate:NADP+ oxidoreductase (decarboxylating), EC 1.1.1.42
   CO(2) + 2-oxoglutarate + NADPH ⇌ NADP(+) + isocitrate(3-)  (intracellular)
   Genes: Idh [Dgri_GH16411] or LOC6557601 [Dgri_GH16376] or Idh3a [Dgri_GH17867] or Idh3g [Dgri_GH18988] or Idh3b [Dgri_GH19869] or LOC6559932 [Dgri_GH20895]

4. trypanathione:NADP+ oxidoreductase, EC 1.8.1.12
   H(+) + trypanothione disulfide(1+) + NADPH ⇌ trypanothione(1+) + NADP(+)  (intracellular)
   Genes: RnrL [Dgri_GH13371] or RnrS [Dgri_GH20400]

5. 2'-deoxyribonucleoside-diphosphate:trypanothione-disulfide 2'-oxidoreductase, EC 1.17.4.1
   H2O + 2'-deoxyribonucleoside diphosphate + trypanothione disulfide(1+) ⇌ trypanothione(1+) + ribonucleoside diphosphate  (intracellular)
   Genes: RnrL [Dgri_GH13371] or RnrS [Dgri_GH20400]

6. trypanothione:hydroperoxide oxidoreductase, EC 1.11.1.15
   H2O + trypanothione disulfide(1+) + a primary alcohol ⇌ trypanothione(1+) + alkyl hydroperoxide  (intracellular)
   Genes: RnrL [Dgri_GH13371] or RnrS [Dgri_GH20400]

7. 2'-deoxyribonucleoside-diphosphate:tryparedoxin-disulfide 2'-oxidoreductase, EC 1.17.4.1
   H2O + 2'-deoxyribonucleoside diphosphate + Tryparedoxin disulfide ⇌ ribonucleoside diphosphate + Tryparedoxin  (intracellular)
   Genes: RnrL [Dgri_GH13371] or RnrS [Dgri_GH20400]

8. S-adenosylmethioninamine:spermidine 3-aminopropyltransferase, EC 2.5.1.16, 2.5.1.22
   H(+) + 5'-S-methyl-5'-thioadenosine + spermine(4+) ⇌ spermidine(3+) + S-adenosylmethioninaminium  (intracellular)
   Genes: Sms [Dgri_GH16076] or SpdS [Dgri_GH18040]

9. S-adenosylmethioninamine:putrescine 3-aminopropyltransferase, EC 2.5.1.16
   H(+) + spermidine(3+) + 5'-S-methyl-5'-thioadenosine ⇌ putrescine + S-adenosylmethioninaminium  (intracellular)
   Genes: SpdS [Dgri_GH18040]

10. S-adenosylmethioninamine:cadaverine 3-aminopropyltransferase, EC 2.5.1.16
   H(+) + 5'-S-methyl-5'-thioadenosine + aminopropylcadaverine ⇌ S-adenosylmethioninaminium + cadaverine  (intracellular)
   Genes: SpdS [Dgri_GH18040]

11. L-ornithine carboxy-lyase (putrescine-forming), EC 4.1.1.17
   H(+) + L-ornithinium(1+) ⇌ putrescine + CO(2)  (intracellular)
   Genes: LOC6560379 [Dgri_GH21896]

12. (5-Glutamyl)-peptide:amino-acid 5-glutamyltransferase, EC 2.3.2.2
   H2O + R-S-Glutathione ⇌ H(+) + R-S-Cysteinylglycine + L-glutamate  (intracellular)
   Genes: LOC6564500 [Dgri_GH12038] or LOC6565188 [Dgri_GH12335] or LOC6565738 [Dgri_GH24228]

13. R04951, EC 3.4.11.1, 3.4.11.2, 3.4.11.23, 3.4.13.-
   H2O + R-S-Cysteinylglycine ⇌ S-alkyl-L-cysteine + glycine  (intracellular)
   Genes: LOC6569748 [Dgri_GH14003] or superdeath [Dgri_GH17454] or LOC6564354 [Dgri_GH19253] or Dip-B [Dgri_GH14277] or LOC6570415 [Dgri_GH22522] or LOC6570413 [Dgri_GH22523]

14. gamma-L-glutamyl-L-cysteine:glycine ligase (ADP-forming), EC 6.3.2.3
   H(+) + glutathione + ADP + phosphate ⇌ glycine + ATP + L-gamma-glutamyl-L-cysteinate(1-)  (intracellular)
   Genes: LOC6566248 [Dgri_GH24557]

15. L-glutamate:L-cysteine gamma-ligase (ADP-forming), EC 6.3.2.2
   H(+) + L-gamma-glutamyl-L-cysteinate(1-) + ADP + phosphate ⇌ ATP + L-cysteine zwitterion + L-glutamate  (intracellular)
   Genes: Gclc [Dgri_GH12768] or Gclm [Dgri_GH21780]

16. L-cysteinylglycine dipeptidase, EC 3.4.11.1, 3.4.11.2, 3.4.11.23, 3.4.13.-, 3.4.13.18, 3.4.13.3
   H2O + L-cysteinylglycine ⇌ glycine + L-cysteine zwitterion  (intracellular)
   Genes: LOC6569748 [Dgri_GH14003] or superdeath [Dgri_GH17454] or LOC6564354 [Dgri_GH19253] or Dip-B [Dgri_GH14277] or LOC6570415 [Dgri_GH22522] or LOC6570413 [Dgri_GH22523]

17. glutathione gamma-glutamylaminopeptidase, EC 2.3.2.2, 3.4.11.4, 3.4.19.13
   H2O + glutathione ⇌ L-cysteinylglycine + L-glutamate  (intracellular)
   Genes: LOC6564500 [Dgri_GH12038] or LOC6565188 [Dgri_GH12335] or LOC6565738 [Dgri_GH24228]

18. glutathione:L-amino-acid 5-glutamyltransferase, EC 2.3.2.2
   H(+) + an L-amino acid + glutathione ⇌ 5-L-glutamyl amino acid + L-cysteinylglycine  (intracellular)
   Genes: LOC6564500 [Dgri_GH12038] or LOC6565188 [Dgri_GH12335] or LOC6565738 [Dgri_GH24228]

19. 5-oxo-L-proline amidohydrolase (ATP-hydrolysing), EC 3.5.2.9
   2 H2O + ATP + 5-oxo-L-prolinate ⇌ H(+) + ADP + L-glutamate + phosphate  (intracellular)
   Genes: LOC6560433 [Dgri_GH20468]

20. RX:glutathione R-transferase, EC 2.5.1.18
   hexyl group + R-S-Glutathione ⇌ glutathione + RX  (intracellular)
   Genes: Mgstl [Dgri_GH12207] or GstT4 [Dgri_GH12904] or LOC6567815 [Dgri_GH13103] or LOC6567814 [Dgri_GH13113] or LOC6566432 [Dgri_GH13569] or LOC6558466 [Dgri_GH15265] or LOC6558301 [Dgri_GH15974] or LOC6567817 [Dgri_GH17521] or GstT3 [Dgri_GH17734] or gfzf [Dgri_GH18587] or GstE11 [Dgri_GH19714] or Dgri_GH20186 or GstE10 [Dgri_GH20218] or GstE13 [Dgri_GH20396] or GstD11 [Dgri_GH20570] or GstE12 [Dgri_GH21542] or GstE14 [Dgri_GH21620] or LOC6559131 [Dgri_GH21668] or LOC6559132 [Dgri_GH21669] or LOC6560173 [Dgri_GH21671] or GstT1 [Dgri_GH22936] or LOC6565905 [Dgri_GH24640]

21. glutathione:hydrogen-peroxide oxidoreductase, EC 1.11.1.9
   hydrogen peroxide + 2 glutathione ⇌ glutathione disulfide(2-) + 2 H2O  (intracellular)
   Genes: Gtpx [Dgri_GH15953]

Subsystem: Glutathione metabolism